Lelliottia_amnigena_S30_bc30_testmultiplegenomes (TheMEMOLab/SalmonMicrobialGenomeAtlas_SMGA): Transport (part 1 of 3)
Organism: Lelliottia amnigena
205 reactions and 367 genes.
The model file names no subsystems; reactions are grouped by the subsystem or pathway that their identifiers have in BiGG, VMH, KEGG or MetaCyc, so a group may be only a fragment of its pathway.

1. trehalose transport via PEP Pyr PTS (R_rxn02005)
   Trehalose [extracellular space] + Phosphoenolpyruvate [cytosol] <=> Pyruvate [cytosol] + Alpha,alpha'-Trehalose 6-phosphate [cytosol]
   Genes: Lelliottia_amnigena_S30_bc30__testmultiplegenomes.RAST.CDS.1653 or Lelliottia_amnigena_S30_bc30__testmultiplegenomes.RAST.CDS.1653 or Lelliottia_amnigena_S30_bc30__testmultiplegenomes.RAST.CDS.3521

2. pyruvate reversible transport via proton symport (R_rxn05469)
   H+ [extracellular space] + Pyruvate [extracellular space] <=> H+ [cytosol] + Pyruvate [cytosol]
   Genes: Lelliottia_amnigena_S30_bc30__testmultiplegenomes.RAST.CDS.1560

3. N Acetyl D glucosamine transport via PEP Pyr PTS (R_rxn05485)
   N-Acetyl-D-glucosamine [extracellular space] + Phosphoenolpyruvate [cytosol] <=> Pyruvate [cytosol] + N-Acetyl-D-glucosamine 6-phosphate [cytosol]
   Genes: Lelliottia_amnigena_S30_bc30__testmultiplegenomes.RAST.CDS.3521

4. arbutin transport via PEP Pyr PTS (R_rxn05501)
   Arbutin [extracellular space] + Phosphoenolpyruvate [cytosol] <=> Pyruvate [cytosol] + Arbutin 6-phosphate [cytosol]
   Genes: Lelliottia_amnigena_S30_bc30__testmultiplegenomes.RAST.CDS.3200 or Lelliottia_amnigena_S30_bc30__testmultiplegenomes.RAST.CDS.3521 or Lelliottia_amnigena_S30_bc30__testmultiplegenomes.RAST.CDS.3200

5. cellobiose transport via PEP Pyr PTS (R_rxn05518)
   Cellobiose [extracellular space] + Phosphoenolpyruvate [cytosol] <=> Pyruvate [cytosol] + 6-Phospho-beta-D-glucosyl-(1,4)-D-glucose [cytosol]
   Genes: (Lelliottia_amnigena_S30_bc30__testmultiplegenomes.RAST.CDS.4333 or Lelliottia_amnigena_S30_bc30__testmultiplegenomes.RAST.CDS.2081 or Lelliottia_amnigena_S30_bc30__testmultiplegenomes.RAST.CDS.1898) or Lelliottia_amnigena_S30_bc30__testmultiplegenomes.RAST.CDS.3200 or Lelliottia_amnigena_S30_bc30__testmultiplegenomes.RAST.CDS.3200 or (Lelliottia_amnigena_S30_bc30__testmultiplegenomes.RAST.CDS.1542 or Lelliottia_amnigena_S30_bc30__testmultiplegenomes.RAST.CDS.3479 or Lelliottia_amnigena_S30_bc30__testmultiplegenomes.RAST.CDS.784 or Lelliottia_amnigena_S30_bc30__testmultiplegenomes.RAST.CDS.2082 or Lelliottia_amnigena_S30_bc30__testmultiplegenomes.RAST.CDS.3095) or Lelliottia_amnigena_S30_bc30__testmultiplegenomes.RAST.CDS.2084

6. D fructose transport via PEP Pyr PTS (R_rxn05560)
   D-Fructose [extracellular space] + Phosphoenolpyruvate [cytosol] <=> Pyruvate [cytosol] + D-Fructose 1-phosphate [cytosol]
   Genes: Lelliottia_amnigena_S30_bc30__testmultiplegenomes.RAST.CDS.3688 or Lelliottia_amnigena_S30_bc30__testmultiplegenomes.RAST.CDS.3521 or Lelliottia_amnigena_S30_bc30__testmultiplegenomes.RAST.CDS.3688 or Lelliottia_amnigena_S30_bc30__testmultiplegenomes.RAST.CDS.3690 or Lelliottia_amnigena_S30_bc30__testmultiplegenomes.RAST.CDS.3690

7. Galactitol transport via PEP Pyr PTS (R_rxn05567)
   Galactitol [extracellular space] + Phosphoenolpyruvate [cytosol] <=> Pyruvate [cytosol] + Galactitol 1-phosphate [cytosol]
   Genes: Lelliottia_amnigena_S30_bc30__testmultiplegenomes.RAST.CDS.3521

8. D glucosamine transport via PEP Pyr PTS (R_rxn05569)
   D-Glucosamine [extracellular space] + Phosphoenolpyruvate [cytosol] <=> Pyruvate [cytosol] + D-Glucosamine 6-phosphate [cytosol]
   Genes: Lelliottia_amnigena_S30_bc30__testmultiplegenomes.RAST.CDS.3521

9. maltose transport via PEP Pyr PTS (R_rxn05607)
   Maltose [extracellular space] + Phosphoenolpyruvate [cytosol] <=> Pyruvate [cytosol] + Maltose 6'-phosphate [cytosol]
   Genes: Lelliottia_amnigena_S30_bc30__testmultiplegenomes.RAST.CDS.1855 or Lelliottia_amnigena_S30_bc30__testmultiplegenomes.RAST.CDS.3521 or (Lelliottia_amnigena_S30_bc30__testmultiplegenomes.RAST.CDS.214 or Lelliottia_amnigena_S30_bc30__testmultiplegenomes.RAST.CDS.3440) or Lelliottia_amnigena_S30_bc30__testmultiplegenomes.RAST.CDS.2108 or Lelliottia_amnigena_S30_bc30__testmultiplegenomes.RAST.CDS.2108 or (Lelliottia_amnigena_S30_bc30__testmultiplegenomes.RAST.CDS.214 or Lelliottia_amnigena_S30_bc30__testmultiplegenomes.RAST.CDS.3440)

10. D mannose transport via PEP Pyr PTS (R_rxn05610)
   D-Mannose [extracellular space] + Phosphoenolpyruvate [cytosol] <=> Pyruvate [cytosol] + D-Mannose 6-phosphate [cytosol]
   Genes: (Lelliottia_amnigena_S30_bc30__testmultiplegenomes.RAST.CDS.4153 or Lelliottia_amnigena_S30_bc30__testmultiplegenomes.RAST.CDS.4154) or Lelliottia_amnigena_S30_bc30__testmultiplegenomes.RAST.CDS.3521 or Lelliottia_amnigena_S30_bc30__testmultiplegenomes.RAST.CDS.4156 or Lelliottia_amnigena_S30_bc30__testmultiplegenomes.RAST.CDS.4156 or Lelliottia_amnigena_S30_bc30__testmultiplegenomes.RAST.CDS.4155

11. Mannose 6 phosphate transport via phosphate antiport periplasm (R_rxn08879)
   2 Phosphate [cytosol] + D-Mannose 6-phosphate [extracellular space] <=> 2 Phosphate [extracellular space] + D-Mannose 6-phosphate [cytosol]
   Genes: Lelliottia_amnigena_S30_bc30__testmultiplegenomes.RAST.CDS.2090

12. mannitol transport via PEP Pyr PTS (R_rxn05617)
   D-Mannitol [extracellular space] + Phosphoenolpyruvate [cytosol] <=> Pyruvate [cytosol] + D-Mannitol 1-phosphate [cytosol]
   Genes: Lelliottia_amnigena_S30_bc30__testmultiplegenomes.RAST.CDS.3521 or Lelliottia_amnigena_S30_bc30__testmultiplegenomes.RAST.CDS.1973 or Lelliottia_amnigena_S30_bc30__testmultiplegenomes.RAST.CDS.1973 or Lelliottia_amnigena_S30_bc30__testmultiplegenomes.RAST.CDS.1973

13. salicin transport via PEP Pyr PTS (R_rxn05647)
   Salicin [extracellular space] + Phosphoenolpyruvate [cytosol] <=> Pyruvate [cytosol] + salc6p [cytosol]
   Genes: Lelliottia_amnigena_S30_bc30__testmultiplegenomes.RAST.CDS.3521 or Lelliottia_amnigena_S30_bc30__testmultiplegenomes.RAST.CDS.3200 or Lelliottia_amnigena_S30_bc30__testmultiplegenomes.RAST.CDS.3200

14. sucrose transport via PEP Pyr PTS (R_rxn05655)
   Sucrose [extracellular space] + Phosphoenolpyruvate [cytosol] <=> Pyruvate [cytosol] + Sucrose 6-phosphate [cytosol]
   Genes: Lelliottia_amnigena_S30_bc30__testmultiplegenomes.RAST.CDS.4635 or Lelliottia_amnigena_S30_bc30__testmultiplegenomes.RAST.CDS.4635 or Lelliottia_amnigena_S30_bc30__testmultiplegenomes.RAST.CDS.3521

15. N acetylmuramate transport via PEP Pyr PTS periplasm (R_rxn08048)
   N-Acetylmuramate [extracellular space] + Phosphoenolpyruvate [cytosol] <=> Pyruvate [cytosol] + N-acetylmuramate 6-phosphate [cytosol]
   Genes: Lelliottia_amnigena_S30_bc30__testmultiplegenomes.RAST.CDS.3406 or Lelliottia_amnigena_S30_bc30__testmultiplegenomes.RAST.CDS.3406

16. D sorbitol transport via PEP Pyr PTS periplasm (R_rxn09242)
   D-Sorbitol [extracellular space] + Phosphoenolpyruvate [cytosol] <=> Pyruvate [cytosol] + D-Sorbitol 6-phosphate [cytosol]
   Genes: Lelliottia_amnigena_S30_bc30__testmultiplegenomes.RAST.CDS.3521

17. transport of chitobiose (R_rxn27342)
   N,N'-diacetylchitobiose [extracellular space] + Phosphoenolpyruvate [cytosol] <=> Pyruvate [cytosol] + Chitobiose-6-phosphate [cytosol]
   Genes: Lelliottia_amnigena_S30_bc30__testmultiplegenomes.RAST.CDS.367 or Lelliottia_amnigena_S30_bc30__testmultiplegenomes.RAST.CDS.366 or Lelliottia_amnigena_S30_bc30__testmultiplegenomes.RAST.CDS.368

18. phosphate transporting ATPase (R_rxn05145), EC 3.6.3.27, 3.A.1.7.-, 7.3.2.1
   ATP [cytosol] + H2O [cytosol] + Phosphate [extracellular space] => H+ [cytosol] + ADP [cytosol] + 2 Phosphate [cytosol]
   Genes: Lelliottia_amnigena_S30_bc30__testmultiplegenomes.RAST.CDS.2144 or Lelliottia_amnigena_S30_bc30__testmultiplegenomes.RAST.CDS.2143 or Lelliottia_amnigena_S30_bc30__testmultiplegenomes.RAST.CDS.2140 or (Lelliottia_amnigena_S30_bc30__testmultiplegenomes.RAST.CDS.4500 or Lelliottia_amnigena_S30_bc30__testmultiplegenomes.RAST.CDS.825) or (Lelliottia_amnigena_S30_bc30__testmultiplegenomes.RAST.CDS.2141 or Lelliottia_amnigena_S30_bc30__testmultiplegenomes.RAST.CDS.2142)

19. Heme transport via ABC system (R_rxn05148)
   ATP [cytosol] + H2O [cytosol] + Protoheme [extracellular space] <=> H+ [cytosol] + ADP [cytosol] + Phosphate [cytosol] + Protoheme [cytosol]
   Genes: unknown gene

20. ABC type manganese permease complex (R_rxn05149), EC 3.6.3.35, 3.A.1.15.-, 7.2.2.c
   ATP [cytosol] + H2O [cytosol] + Manganese [extracellular space] => H+ [cytosol] + ADP [cytosol] + Phosphate [cytosol] + Manganese [cytosol]
   Genes: Lelliottia_amnigena_S30_bc30__testmultiplegenomes.RAST.CDS.1002 and Lelliottia_amnigena_S30_bc30__testmultiplegenomes.RAST.CDS.1004 and Lelliottia_amnigena_S30_bc30__testmultiplegenomes.RAST.CDS.1003 and Lelliottia_amnigena_S30_bc30__testmultiplegenomes.RAST.CDS.1001

21. ATP phosphohydrolase polar amino acid importing (R_rxn05152), EC 3.6.3.21
   ATP [cytosol] + H2O [cytosol] + L-Aspartate [extracellular space] => H+ [cytosol] + ADP [cytosol] + Phosphate [cytosol] + L-Aspartate [cytosol]
   Genes: Lelliottia_amnigena_S30_bc30__testmultiplegenomes.RAST.CDS.923 or Lelliottia_amnigena_S30_bc30__testmultiplegenomes.RAST.CDS.921 or Lelliottia_amnigena_S30_bc30__testmultiplegenomes.RAST.CDS.922 or Lelliottia_amnigena_S30_bc30__testmultiplegenomes.RAST.CDS.920

22. TRANS RXNBWI 115637cemaizeexpL ASPARTATE (R_rxn05217)
   L-Aspartate [extracellular space] + H+ [extracellular space] <=> H+ [cytosol] + L-Aspartate [cytosol]
   Genes: Lelliottia_amnigena_S30_bc30__testmultiplegenomes.RAST.CDS.1819 or Lelliottia_amnigena_S30_bc30__testmultiplegenomes.RAST.CDS.1819

23. sulfate transporting ATPase (R_rxn05153), EC 3.6.3.25
   ATP [cytosol] + H2O [cytosol] + Sulfate [extracellular space] => H+ [cytosol] + ADP [cytosol] + Phosphate [cytosol] + Sulfate [cytosol]
   Genes: (Lelliottia_amnigena_S30_bc30__testmultiplegenomes.RAST.CDS.3516 and Lelliottia_amnigena_S30_bc30__testmultiplegenomes.RAST.CDS.3512 and (Lelliottia_amnigena_S30_bc30__testmultiplegenomes.RAST.CDS.3515 or Lelliottia_amnigena_S30_bc30__testmultiplegenomes.RAST.CDS.3514) and Lelliottia_amnigena_S30_bc30__testmultiplegenomes.RAST.CDS.3513) or Lelliottia_amnigena_S30_bc30__testmultiplegenomes.RAST.CDS.3524

24. sulfate transport in via proton symport (R_rxn05651), EC 2.A.53.-.-
   H+ [extracellular space] + Sulfate [extracellular space] <=> H+ [cytosol] + Sulfate [cytosol]
   Genes: Lelliottia_amnigena_S30_bc30__testmultiplegenomes.RAST.CDS.3661

25. ATP phosphohydrolase polar amino acid importing (R_rxn05154), EC 3.6.3.21, 3.A.1.3.-
   ATP [cytosol] + H2O [cytosol] + L-Arginine [extracellular space] => H+ [cytosol] + ADP [cytosol] + Phosphate [cytosol] + L-Arginine [cytosol]
   Genes: Lelliottia_amnigena_S30_bc30__testmultiplegenomes.RAST.CDS.732 or Lelliottia_amnigena_S30_bc30__testmultiplegenomes.RAST.CDS.730 or Lelliottia_amnigena_S30_bc30__testmultiplegenomes.RAST.CDS.733 or Lelliottia_amnigena_S30_bc30__testmultiplegenomes.RAST.CDS.731 or Lelliottia_amnigena_S30_bc30__testmultiplegenomes.RAST.CDS.734

26. TRANS RXNBWI 115637cemaizeexpARG (R_rxn05303)
   L-Arginine [extracellular space] + H+ [extracellular space] <=> H+ [cytosol] + L-Arginine [cytosol]
   Genes: unknown gene

27. arginineornithine antiporter periplasm (R_rxn08153)
   L-Arginine [extracellular space] + Ornithine [cytosol] <=> Ornithine [extracellular space] + L-Arginine [cytosol]
   Genes: Lelliottia_amnigena_S30_bc30__testmultiplegenomes.RAST.CDS.178 or Lelliottia_amnigena_S30_bc30__testmultiplegenomes.RAST.CDS.1640

28. ornithine transport via ABC system (R_rxn05156), EC 3.6.3.21
   ATP [cytosol] + H2O [cytosol] + Ornithine [extracellular space] => H+ [cytosol] + ADP [cytosol] + Phosphate [cytosol] + Ornithine [cytosol]
   Genes: Lelliottia_amnigena_S30_bc30__testmultiplegenomes.RAST.CDS.3583 or Lelliottia_amnigena_S30_bc30__testmultiplegenomes.RAST.CDS.3584 or Lelliottia_amnigena_S30_bc30__testmultiplegenomes.RAST.CDS.3585 or Lelliottia_amnigena_S30_bc30__testmultiplegenomes.RAST.CDS.3587 or Lelliottia_amnigena_S30_bc30__testmultiplegenomes.RAST.CDS.3586

29. putrescineornithine antiporter periplasm (R_rxn09214)
   Putrescine [extracellular space] + Ornithine [cytosol] <=> Ornithine [extracellular space] + Putrescine [cytosol]
   Genes: Lelliottia_amnigena_S30_bc30__testmultiplegenomes.RAST.CDS.895

30. ATP phosphohydrolase polar amino acid importing (R_rxn05155), EC 3.6.3.21, 7.4.2.1
   ATP [cytosol] + H2O [cytosol] + L-Glutamine [extracellular space] => H+ [cytosol] + ADP [cytosol] + Phosphate [cytosol] + L-Glutamine [cytosol]
   Genes: Lelliottia_amnigena_S30_bc30__testmultiplegenomes.RAST.CDS.796 or Lelliottia_amnigena_S30_bc30__testmultiplegenomes.RAST.CDS.794 or Lelliottia_amnigena_S30_bc30__testmultiplegenomes.RAST.CDS.795

31. TRANS RXNBWI 115637cemaizeexpGLN (R_rxn09678)
   L-Glutamine [extracellular space] + H+ [extracellular space] <=> H+ [cytosol] + L-Glutamine [cytosol]
   Genes: unknown gene

32. Urea ABC transport (R_rxn05157)
   ATP [cytosol] + H2O [cytosol] + Urea [extracellular space] => H+ [cytosol] + ADP [cytosol] + Phosphate [cytosol] + Urea [cytosol]
   Genes: Lelliottia_amnigena_S30_bc30__testmultiplegenomes.RAST.CDS.4670 or (Lelliottia_amnigena_S30_bc30__testmultiplegenomes.RAST.CDS.4673 or Lelliottia_amnigena_S30_bc30__testmultiplegenomes.RAST.CDS.4672) or Lelliottia_amnigena_S30_bc30__testmultiplegenomes.RAST.CDS.4669 or Lelliottia_amnigena_S30_bc30__testmultiplegenomes.RAST.CDS.4668 or Lelliottia_amnigena_S30_bc30__testmultiplegenomes.RAST.CDS.4671

33. ATP phosphohydrolase glycerol 3 phosphate importing (R_rxn05158), EC 3.6.3.20, 7.6.2.j
   ATP [cytosol] + H2O [cytosol] + Glycerol 3-phosphate [extracellular space] => H+ [cytosol] + ADP [cytosol] + Phosphate [cytosol] + Glycerol 3-phosphate [cytosol]
   Genes: Lelliottia_amnigena_S30_bc30__testmultiplegenomes.RAST.CDS.2474 or Lelliottia_amnigena_S30_bc30__testmultiplegenomes.RAST.CDS.2471 or Lelliottia_amnigena_S30_bc30__testmultiplegenomes.RAST.CDS.2473 or Lelliottia_amnigena_S30_bc30__testmultiplegenomes.RAST.CDS.2472

34. TRANS RXNBWI 115531ce (R_rxn05578)
   Glycerol 3-phosphate [extracellular space] + H+ [extracellular space] <=> H+ [cytosol] + Glycerol 3-phosphate [cytosol]
   Genes: Lelliottia_amnigena_S30_bc30__testmultiplegenomes.RAST.CDS.3643

35. monosaccharide transporting ATPase (R_rxn05160), EC 3.6.3.17
   ATP [cytosol] + H2O [cytosol] + D-Ribose [extracellular space] => H+ [cytosol] + ADP [cytosol] + Phosphate [cytosol] + D-Ribose [cytosol]
   Genes: Lelliottia_amnigena_S30_bc30__testmultiplegenomes.RAST.CDS.2172 or Lelliottia_amnigena_S30_bc30__testmultiplegenomes.RAST.CDS.2173 or Lelliottia_amnigena_S30_bc30__testmultiplegenomes.RAST.CDS.2170 or Lelliottia_amnigena_S30_bc30__testmultiplegenomes.RAST.CDS.2171

36. D galactose transport via ABC system (R_rxn05162)
   ATP [cytosol] + H2O [cytosol] + D-Galactose [extracellular space] => H+ [cytosol] + ADP [cytosol] + Phosphate [cytosol] + D-Galactose [cytosol]
   Genes: Lelliottia_amnigena_S30_bc30__testmultiplegenomes.RAST.CDS.3702 or Lelliottia_amnigena_S30_bc30__testmultiplegenomes.RAST.CDS.3703 or Lelliottia_amnigena_S30_bc30__testmultiplegenomes.RAST.CDS.3704

37. D galactose transport in via proton symport (R_rxn05566)
   D-Galactose [extracellular space] + H+ [extracellular space] <=> H+ [cytosol] + D-Galactose [cytosol]
   Genes: Lelliottia_amnigena_S30_bc30__testmultiplegenomes.RAST.CDS.3021

38. putrescine transport via ABC system (R_rxn05163), EC 3.6.3.31
   ATP [cytosol] + H2O [cytosol] + Putrescine [extracellular space] => H+ [cytosol] + ADP [cytosol] + Phosphate [cytosol] + Putrescine [cytosol]
   Genes: (Lelliottia_amnigena_S30_bc30__testmultiplegenomes.RAST.CDS.740 and Lelliottia_amnigena_S30_bc30__testmultiplegenomes.RAST.CDS.739 and Lelliottia_amnigena_S30_bc30__testmultiplegenomes.RAST.CDS.741) or Lelliottia_amnigena_S30_bc30__testmultiplegenomes.RAST.CDS.453 or Lelliottia_amnigena_S30_bc30__testmultiplegenomes.RAST.CDS.454 or Lelliottia_amnigena_S30_bc30__testmultiplegenomes.RAST.CDS.742 or Lelliottia_amnigena_S30_bc30__testmultiplegenomes.RAST.CDS.451 or Lelliottia_amnigena_S30_bc30__testmultiplegenomes.RAST.CDS.452

39. ATP phosphohydrolase polar amino acid importing (R_rxn05164), EC 3.6.3.21
   ATP [cytosol] + H2O [cytosol] + L-Histidine [extracellular space] => H+ [cytosol] + ADP [cytosol] + Phosphate [cytosol] + L-Histidine [cytosol]
   Genes: Lelliottia_amnigena_S30_bc30__testmultiplegenomes.RAST.CDS.3583 or Lelliottia_amnigena_S30_bc30__testmultiplegenomes.RAST.CDS.3586 or Lelliottia_amnigena_S30_bc30__testmultiplegenomes.RAST.CDS.3585 or Lelliottia_amnigena_S30_bc30__testmultiplegenomes.RAST.CDS.3584 or Lelliottia_amnigena_S30_bc30__testmultiplegenomes.RAST.CDS.3587

40. TRANS RXNBWI 115637cemaizeexpHIS (R_rxn05299)
   H+ [extracellular space] + L-Histidine [extracellular space] <=> H+ [cytosol] + L-Histidine [cytosol]
   Genes: unknown gene

41. D xylose transport via ABC system (R_rxn05167)
   ATP [cytosol] + H2O [cytosol] + D-Xylose [extracellular space] => H+ [cytosol] + ADP [cytosol] + Phosphate [cytosol] + D-Xylose [cytosol]
   Genes: Lelliottia_amnigena_S30_bc30__testmultiplegenomes.RAST.CDS.1954 or Lelliottia_amnigena_S30_bc30__testmultiplegenomes.RAST.CDS.1955 or Lelliottia_amnigena_S30_bc30__testmultiplegenomes.RAST.CDS.1956

42. D xylose transport in via proton symport (R_rxn05671)
   H+ [extracellular space] + D-Xylose [extracellular space] <=> H+ [cytosol] + D-Xylose [cytosol]
   Genes: Lelliottia_amnigena_S30_bc30__testmultiplegenomes.RAST.CDS.3460

43. TRANS RXNAVI 26732cebrachyexpCPD 3609 (R_rxn05170), EC 3.6.3.18, 3.6.3.19, 3.A.1.1.-
   ATP [cytosol] + H2O [cytosol] + Maltose [extracellular space] => H+ [cytosol] + ADP [cytosol] + Phosphate [cytosol] + Maltose [cytosol]
   Genes: Lelliottia_amnigena_S30_bc30__testmultiplegenomes.RAST.CDS.1858 or (Lelliottia_amnigena_S30_bc30__testmultiplegenomes.RAST.CDS.1266 or Lelliottia_amnigena_S30_bc30__testmultiplegenomes.RAST.CDS.3087) or Lelliottia_amnigena_S30_bc30__testmultiplegenomes.RAST.CDS.1855 or Lelliottia_amnigena_S30_bc30__testmultiplegenomes.RAST.CDS.1859 or (Lelliottia_amnigena_S30_bc30__testmultiplegenomes.RAST.CDS.1266 or Lelliottia_amnigena_S30_bc30__testmultiplegenomes.RAST.CDS.3088) or (Lelliottia_amnigena_S30_bc30__testmultiplegenomes.RAST.CDS.1856 or Lelliottia_amnigena_S30_bc30__testmultiplegenomes.RAST.CDS.1857) or Lelliottia_amnigena_S30_bc30__testmultiplegenomes.RAST.CDS.1860

44. L arabinose transport via ABC system (R_rxn05173)
   ATP [cytosol] + H2O [cytosol] + L-Arabinose [extracellular space] => H+ [cytosol] + ADP [cytosol] + Phosphate [cytosol] + L-Arabinose [cytosol]
   Genes: Lelliottia_amnigena_S30_bc30__testmultiplegenomes.RAST.CDS.4055 or (Lelliottia_amnigena_S30_bc30__testmultiplegenomes.RAST.CDS.4056 or Lelliottia_amnigena_S30_bc30__testmultiplegenomes.RAST.CDS.4057) or Lelliottia_amnigena_S30_bc30__testmultiplegenomes.RAST.CDS.4058

45. L arabinose transport via proton symport (R_rxn05500)
   L-Arabinose [extracellular space] + H+ [extracellular space] <=> H+ [cytosol] + L-Arabinose [cytosol]
   Genes: Lelliottia_amnigena_S30_bc30__testmultiplegenomes.RAST.CDS.3080

46. nickel transport via ABC system (R_rxn05174), EC 3.6.3.24, 7.2.2.i
   ATP [cytosol] + H2O [cytosol] + Nickel [extracellular space] => H+ [cytosol] + ADP [cytosol] + Phosphate [cytosol] + Nickel [cytosol]
   Genes: Lelliottia_amnigena_S30_bc30__testmultiplegenomes.RAST.CDS.200 or Lelliottia_amnigena_S30_bc30__testmultiplegenomes.RAST.CDS.203 or Lelliottia_amnigena_S30_bc30__testmultiplegenomes.RAST.CDS.201 or (Lelliottia_amnigena_S30_bc30__testmultiplegenomes.RAST.CDS.1301 or Lelliottia_amnigena_S30_bc30__testmultiplegenomes.RAST.CDS.1019 or Lelliottia_amnigena_S30_bc30__testmultiplegenomes.RAST.CDS.1018 or Lelliottia_amnigena_S30_bc30__testmultiplegenomes.RAST.CDS.1300 or Lelliottia_amnigena_S30_bc30__testmultiplegenomes.RAST.CDS.3757 or Lelliottia_amnigena_S30_bc30__testmultiplegenomes.RAST.CDS.3758) or Lelliottia_amnigena_S30_bc30__testmultiplegenomes.RAST.CDS.202 or Lelliottia_amnigena_S30_bc30__testmultiplegenomes.RAST.CDS.204 or (Lelliottia_amnigena_S30_bc30__testmultiplegenomes.RAST.CDS.3756 or Lelliottia_amnigena_S30_bc30__testmultiplegenomes.RAST.CDS.1017 or Lelliottia_amnigena_S30_bc30__testmultiplegenomes.RAST.CDS.1297) or Lelliottia_amnigena_S30_bc30__testmultiplegenomes.RAST.CDS.3204 or (Lelliottia_amnigena_S30_bc30__testmultiplegenomes.RAST.CDS.1298 or Lelliottia_amnigena_S30_bc30__testmultiplegenomes.RAST.CDS.3755 or Lelliottia_amnigena_S30_bc30__testmultiplegenomes.RAST.CDS.1016)

47. thiosulfate transport via ABC system (R_rxn05176), EC 3.6.3.25, 7.3.2.d
   ATP [cytosol] + H2O [cytosol] + Thiosulfate [extracellular space] => H+ [cytosol] + ADP [cytosol] + Phosphate [cytosol] + Thiosulfate [cytosol]
   Genes: Lelliottia_amnigena_S30_bc30__testmultiplegenomes.RAST.CDS.3516 or Lelliottia_amnigena_S30_bc30__testmultiplegenomes.RAST.CDS.3512

48. thiamine transport via ABC system (R_rxn05177), EC 7.6.2.p
   ATP [cytosol] + H2O [cytosol] + Thiamin [extracellular space] => H+ [cytosol] + ADP [cytosol] + Phosphate [cytosol] + Thiamin [cytosol]
   Genes: Lelliottia_amnigena_S30_bc30__testmultiplegenomes.RAST.CDS.1451 and Lelliottia_amnigena_S30_bc30__testmultiplegenomes.RAST.CDS.1450 and Lelliottia_amnigena_S30_bc30__testmultiplegenomes.RAST.CDS.1452

49. Thiamine transporter (R_rxn09657)
   H+ [extracellular space] + Thiamin [extracellular space] <=> H+ [cytosol] + Thiamin [cytosol]
   Genes: unknown gene

50. Glycine betaine transport via ABC system (R_rxn05181), EC 3.A.1.12.-
   ATP [cytosol] + H2O [cytosol] + Glycine betaine [extracellular space] => H+ [cytosol] + ADP [cytosol] + Phosphate [cytosol] + Glycine betaine [cytosol]
   Genes: Lelliottia_amnigena_S30_bc30__testmultiplegenomes.RAST.CDS.3725 or Lelliottia_amnigena_S30_bc30__testmultiplegenomes.RAST.CDS.3724 or Lelliottia_amnigena_S30_bc30__testmultiplegenomes.RAST.CDS.3723 or Lelliottia_amnigena_S30_bc30__testmultiplegenomes.RAST.CDS.3234 or Lelliottia_amnigena_S30_bc30__testmultiplegenomes.RAST.CDS.3236 or Lelliottia_amnigena_S30_bc30__testmultiplegenomes.RAST.CDS.3235 or Lelliottia_amnigena_S30_bc30__testmultiplegenomes.RAST.CDS.3726

51. Glycine betaine transport via proton symport reversible (R_rxn05579), EC 2.A.1.6.-
   Glycine betaine [extracellular space] + H+ [extracellular space] <=> H+ [cytosol] + Glycine betaine [cytosol]
   Genes: Lelliottia_amnigena_S30_bc30__testmultiplegenomes.RAST.CDS.1781 or Lelliottia_amnigena_S30_bc30__testmultiplegenomes.RAST.CDS.1494

52. D methionine transport via ABC system (R_rxn05183), EC 7.4.2.j
   ATP [cytosol] + H2O [cytosol] + D-Methionine [extracellular space] => H+ [cytosol] + ADP [cytosol] + Phosphate [cytosol] + D-Methionine [cytosol]
   Genes: (Lelliottia_amnigena_S30_bc30__testmultiplegenomes.RAST.CDS.273 or Lelliottia_amnigena_S30_bc30__testmultiplegenomes.RAST.CDS.1315 or Lelliottia_amnigena_S30_bc30__testmultiplegenomes.RAST.CDS.1106) and (Lelliottia_amnigena_S30_bc30__testmultiplegenomes.RAST.CDS.1108 or Lelliottia_amnigena_S30_bc30__testmultiplegenomes.RAST.CDS.1316 or Lelliottia_amnigena_S30_bc30__testmultiplegenomes.RAST.CDS.1109 or Lelliottia_amnigena_S30_bc30__testmultiplegenomes.RAST.CDS.272)

53. Vitamin ABC transport (R_rxn05187)
   ATP [cytosol] + H2O [cytosol] + cbl3 [extracellular space] => H+ [cytosol] + ADP [cytosol] + Phosphate [cytosol] + cbl3 [cytosol]
   Genes: (Lelliottia_amnigena_S30_bc30__testmultiplegenomes.RAST.CDS.1357 or Lelliottia_amnigena_S30_bc30__testmultiplegenomes.RAST.CDS.1356) or Lelliottia_amnigena_S30_bc30__testmultiplegenomes.RAST.CDS.341 or Lelliottia_amnigena_S30_bc30__testmultiplegenomes.RAST.CDS.317

54. ferrichrome transport via ABC system (R_rxn05188)
   ATP [cytosol] + H2O [cytosol] + Ferrichrome [extracellular space] => H+ [cytosol] + ADP [cytosol] + Phosphate [cytosol] + Ferrichrome [cytosol]
   Genes: Lelliottia_amnigena_S30_bc30__testmultiplegenomes.RAST.CDS.1363 and Lelliottia_amnigena_S30_bc30__testmultiplegenomes.RAST.CDS.1364 and Lelliottia_amnigena_S30_bc30__testmultiplegenomes.RAST.CDS.1362

55. ATP phosphohydrolase ferric ion transporting (R_rxn05195), EC 3.6.3.30, 7.2.2.e
   ATP [cytosol] + H2O [cytosol] + Iron (Fe3+) [extracellular space] => H+ [cytosol] + ADP [cytosol] + Phosphate [cytosol] + Iron (Fe3+) [cytosol]
   Genes: unknown gene

56. Uracil permease (R_rxn05197), EC 2.A.40.-.-
   H+ [extracellular space] + Uracil [extracellular space] <=> H+ [cytosol] + Uracil [cytosol]
   Genes: Lelliottia_amnigena_S30_bc30__testmultiplegenomes.RAST.CDS.569 or (Lelliottia_amnigena_S30_bc30__testmultiplegenomes.RAST.CDS.3475 or Lelliottia_amnigena_S30_bc30__testmultiplegenomes.RAST.CDS.3474) or (Lelliottia_amnigena_S30_bc30__testmultiplegenomes.RAST.CDS.3475 or Lelliottia_amnigena_S30_bc30__testmultiplegenomes.RAST.CDS.3474)

57. Transport of cytidine extracellular (R_rxn05198)
   Cytidine [extracellular space] + H+ [extracellular space] <=> H+ [cytosol] + Cytidine [cytosol]
   Genes: Lelliottia_amnigena_S30_bc30__testmultiplegenomes.RAST.CDS.2998 or Lelliottia_amnigena_S30_bc30__testmultiplegenomes.RAST.CDS.2997

58. Uridine permease (R_rxn05199)
   H+ [extracellular space] + Uridine [extracellular space] <=> H+ [cytosol] + Uridine [cytosol]
   Genes: Lelliottia_amnigena_S30_bc30__testmultiplegenomes.RAST.CDS.2998 or Lelliottia_amnigena_S30_bc30__testmultiplegenomes.RAST.CDS.2997

59. Transport of thymidine extracellular (R_rxn05200)
   H+ [extracellular space] + Thymidine [extracellular space] <=> H+ [cytosol] + Thymidine [cytosol]
   Genes: Lelliottia_amnigena_S30_bc30__testmultiplegenomes.RAST.CDS.2998 or Lelliottia_amnigena_S30_bc30__testmultiplegenomes.RAST.CDS.2997

60. TRANS RXNBWI 115572cemaizeexpHYPOXANTHINE (R_rxn05201)
   H+ [extracellular space] + Hypoxanthine [extracellular space] <=> H+ [cytosol] + Hypoxanthine [cytosol]
   Genes: Lelliottia_amnigena_S30_bc30__testmultiplegenomes.RAST.CDS.1827

61. TRANS RXN 206ce (R_rxn05202), EC 2.A.40.-.-
   H+ [extracellular space] + Xanthine [extracellular space] <=> H+ [cytosol] + Xanthine [cytosol]
   Genes: Lelliottia_amnigena_S30_bc30__testmultiplegenomes.RAST.CDS.2036 or Lelliottia_amnigena_S30_bc30__testmultiplegenomes.RAST.CDS.2036

62. TRANS RXNBWI 115572cemaizeexpGUANOSINE (R_rxn05204)
   Guanosine [extracellular space] + H+ [extracellular space] <=> H+ [cytosol] + Guanosine [cytosol]
   Genes: Lelliottia_amnigena_S30_bc30__testmultiplegenomes.RAST.CDS.2998 or Lelliottia_amnigena_S30_bc30__testmultiplegenomes.RAST.CDS.2997

63. Transport of deoxycytidine extracellular (R_rxn05205)
   Deoxycytidine [extracellular space] + H+ [extracellular space] <=> H+ [cytosol] + Deoxycytidine [cytosol]
   Genes: (Lelliottia_amnigena_S30_bc30__testmultiplegenomes.RAST.CDS.2997 or Lelliottia_amnigena_S30_bc30__testmultiplegenomes.RAST.CDS.2998) or (Lelliottia_amnigena_S30_bc30__testmultiplegenomes.RAST.CDS.3538 or Lelliottia_amnigena_S30_bc30__testmultiplegenomes.RAST.CDS.3537 or Lelliottia_amnigena_S30_bc30__testmultiplegenomes.RAST.CDS.555)